Organism: Metabacillus mangrovi. Proteins placed by automatic annotation (unreviewed entries).

Sub-pathway: (S)-lactate from pyruvate
Step 1 of 1: L-lactate dehydrogenase (EC 1.1.1.27). Genes: ldh (GKZ89_08155, A0A7X2S4B7)
  (S)-lactate + NAD(+) = pyruvate + NADH + H(+) [RHEA:23444]

Pathway: pyruvate fermentation to lactate (fermentation) in Metabacillus mangrovi.
